Glycerophospholipid metabolism in Mycoplasma feriruminatoris G5847
Subsystem of EMBL GEMs Mycoplasma feriruminatoris G5847, a genome-scale metabolic model of Mycoplasma feriruminatoris G5847. It holds 47 reactions and 6 genes.
The model file names no subsystems; reactions are grouped by the subsystem or pathway that their identifiers have in BiGG, VMH, KEGG or MetaCyc, so a group may be only a fragment of its pathway.

1. 2-acyl-glycerophospho-ethanolamine acyltransferase (n-C14:1) (2AGPEAT141)
   2-Acyl-sn-glycero-3-phosphoethanolamine (n-C14:1) + ATP + Tetradecenoate (n-C14:1) => AMP + Phosphatidylethanolamine (ditetradec-7-enoyl, n-C14:1) + Diphosphate  (cytosol)

2. Lysophospholipase L2 (2-acylglycerophosphotidate, n-C16:0) (LPLIPAL2A160), EC 3.1.1.5
   2-hexadecanoyl-sn-glycerol 3-phosphate + H2O => Glycerol 3-phosphate + 2 H+ + Hexadecanoate (n-C16:0)  (cytosol)

3. Glycerol-3-phosphate acyltransferase (C12:0) (G3PAT120), EC 2.3.1.15
   Dodecanoyl-ACP (n-C12:0ACP) + Glycerol 3-phosphate => 1-dodecanoyl-sn-glycerol 3-phosphate + Acyl carrier protein  (cytosol)
   Genes: WP_008363956.1

4. 1-tetradecanoyl-sn-glycerol 3-phosphate O-acyltransferase (n-C12:0) (AGPAT120), EC 2.3.1.51
   1-dodecanoyl-sn-glycerol 3-phosphate + Dodecanoyl-ACP (n-C12:0ACP) => Acyl carrier protein + 1,2-didodecanoyl-sn-glycerol 3-phosphate  (cytosol)
   Genes: WP_008362830.1

5. CDP-diacylglycerol synthetase (n-C12:0) (DASYN120), EC 2.7.7.41
   CTP + H+ + 1,2-didodecanoyl-sn-glycerol 3-phosphate => CDP-1,2-didodecanoylglycerol + Diphosphate  (cytosol)
   Genes: WP_008362374.1 or WP_008364498.1

6. Phosphatidylserine syntase (n-C12:0) (PSSA120), EC 2.7.8.8
   CDP-1,2-didodecanoylglycerol + L-Serine => CMP + H+ + Phosphatidylserine (didodecanoyl, n-C12:0)  (cytosol)

7. Phosphatidylserine decarboxylase (n-C12:0) (PSD120), EC 4.1.1.65
   H+ + Phosphatidylserine (didodecanoyl, n-C12:0) => CO2 + Phosphatidylethanolamine (didodecanoyl, n-C12:0)  (cytosol)

8. Glycerol-3-phosphate acyltransferase (C14:0) (G3PAT140), EC 2.3.1.15
   Glycerol 3-phosphate + Myristoyl-ACP (n-C14:0ACP) => 1-tetradecanoyl-sn-glycerol 3-phosphate + Acyl carrier protein  (cytosol)
   Genes: WP_008363956.1

9. 1-tetradecanoyl-sn-glycerol 3-phosphate O-acyltransferase (n-C14:0) (AGPAT140), EC 2.3.1.51
   1-tetradecanoyl-sn-glycerol 3-phosphate + Myristoyl-ACP (n-C14:0ACP) => Acyl carrier protein + 1,2-ditetradecanoyl-sn-glycerol 3-phosphate  (cytosol)
   Genes: WP_008362830.1

10. CDP-diacylglycerol synthetase (n-C14:0) (DASYN140), EC 2.7.7.41
   CTP + H+ + 1,2-ditetradecanoyl-sn-glycerol 3-phosphate => CDP-1,2-ditetradecanoylglycerol + Diphosphate  (cytosol)
   Genes: WP_008362374.1 or WP_008364498.1

11. Phosphatidylserine syntase (n-C14:0) (PSSA140)
   CDP-1,2-ditetradecanoylglycerol + L-Serine => CMP + H+ + Phosphatidylserine (ditetradecanoyl, n-C14:0)  (cytosol)

12. Phosphatidylserine decarboxylase (n-C14:0) (PSD140)
   H+ + Phosphatidylserine (ditetradecanoyl, n-C14:0) => CO2 + Phosphatidylethanolamine (ditetradecanoyl, n-C14:0)  (cytosol)

13. Glycerol-3-phosphate acyltransferase (C16:0) (G3PAT160), EC 2.3.1.15
   Glycerol 3-phosphate + Palmitoyl-ACP (n-C16:0ACP) => 1-hexadecanoyl-sn-glycerol 3-phosphate + Acyl carrier protein  (cytosol)
   Genes: WP_008363956.1

14. 1-hexadecanoyl-sn-glycerol 3-phosphate O-acyltransferase (n-C16:0) (AGPAT160), EC 2.3.1.51
   1-hexadecanoyl-sn-glycerol 3-phosphate + Palmitoyl-ACP (n-C16:0ACP) => Acyl carrier protein + 1,2-dihexadecanoyl-sn-glycerol 3-phosphate  (cytosol)
   Genes: WP_008362830.1

15. CDP-diacylglycerol synthetase (n-C16:0) (DASYN160), EC 2.7.7.41
   CTP + H+ + 1,2-dihexadecanoyl-sn-glycerol 3-phosphate => CDP-1,2-dihexadecanoylglycerol + Diphosphate  (cytosol)
   Genes: WP_008362374.1 or WP_008364498.1

16. CDP-Diacylglycerol pyrophostatase (n-C16:0) (CDAPPA160), EC 3.6.1.26
   CDP-1,2-dihexadecanoylglycerol + H2O => CMP + 2 H+ + 1,2-dihexadecanoyl-sn-glycerol 3-phosphate  (cytosol)

17. Glycerol-3-phosphate acyltransferase (C16:1) (G3PAT161), EC 2.3.1.15
   Glycerol 3-phosphate + Cis-hexadec-9-enoyl-[acyl-carrier protein] (n-C16:1) => 1-hexadec-9-enoyl-sn-glycerol 3-phosphate + Acyl carrier protein  (cytosol)
   Genes: WP_008363956.1

18. 1-hexadec-7-enoyl-sn-glycerol 3-phosphate O-acyltransferase (n-C16:1) (AGPAT161), EC 2.3.1.51
   1-hexadec-9-enoyl-sn-glycerol 3-phosphate + Cis-hexadec-9-enoyl-[acyl-carrier protein] (n-C16:1) => Acyl carrier protein + 1,2-dihexadec-9-enoyl-sn-glycerol 3-phosphate  (cytosol)
   Genes: WP_008362830.1

19. CDP-diacylglycerol synthetase (n-C16:1) (DASYN161), EC 2.7.7.41
   CTP + H+ + 1,2-dihexadec-9-enoyl-sn-glycerol 3-phosphate => CDP-1,2-dihexadec-9-enoylglycerol + Diphosphate  (cytosol)
   Genes: WP_008362374.1 or WP_008364498.1

20. Phosphatidylserine syntase (n-C16:1) (PSSA161), EC 2.7.8.8
   CDP-1,2-dihexadec-9-enoylglycerol + L-Serine => CMP + H+ + Phosphatidylserine (dihexadec-9-enoyl, n-C16:1)  (cytosol)

21. Phosphatidylserine decarboxylase (n-C16:1) (PSD161), EC 4.1.1.65
   H+ + Phosphatidylserine (dihexadec-9-enoyl, n-C16:1) => CO2 + Phosphatidylethanolamine (dihexadec-9enoyl, n-C16:1)  (cytosol)

22. Glycerol-3-phosphate acyltransferase (C18:0) (G3PAT180), EC 2.3.1.15
   Glycerol 3-phosphate + Octadecanoyl-ACP (n-C18:0ACP) => 1-octadecanoyl-sn-glycerol 3-phosphate + Acyl carrier protein  (cytosol)
   Genes: WP_008363956.1

23. 1-octadecanoyl-sn-glycerol 3-phosphate O-acyltransferase (n-C18:0) (AGPAT180), EC 2.3.1.51
   1-octadecanoyl-sn-glycerol 3-phosphate + Octadecanoyl-ACP (n-C18:0ACP) => Acyl carrier protein + 1,2-dioctadecanoyl-sn-glycerol 3-phosphate  (cytosol)
   Genes: WP_008362830.1

24. CDP-diacylglycerol synthetase (n-C18:0) (DASYN180), EC 2.7.7.41
   CTP + H+ + 1,2-dioctadecanoyl-sn-glycerol 3-phosphate => CDP-1,2-dioctadecanoylglycerol + Diphosphate  (cytosol)
   Genes: WP_008362374.1 or WP_008364498.1

25. Phosphatidylserine syntase (n-C18:0) (PSSA180), EC 2.7.8.8
   CDP-1,2-dioctadecanoylglycerol + L-Serine => CMP + H+ + Phosphatidylserine (dioctadecanoyl, n-C18:0)  (cytosol)

26. Phosphatidylserine decarboxylase (n-C18:0) (PSD180), EC 4.1.1.65
   H+ + Phosphatidylserine (dioctadecanoyl, n-C18:0) => CO2 + Phosphatidylethanolamine (dioctadecanoyl, n-C18:0)  (cytosol)

27. Glycerol-3-phosphate acyltransferase (C18:1) (G3PAT181), EC 2.3.1.15
   Glycerol 3-phosphate + Cis-octadec-11-enoyl-[acyl-carrier protein] (n-C18:1) => 1-octadec-11-enoyl-sn-glycerol 3-phosphate + Acyl carrier protein  (cytosol)
   Genes: WP_008363956.1

28. 1-octadec-7-enoyl-sn-glycerol 3-phosphate O-acyltransferase (n-C18:1) (AGPAT181), EC 2.3.1.51
   1-octadec-11-enoyl-sn-glycerol 3-phosphate + Cis-octadec-11-enoyl-[acyl-carrier protein] (n-C18:1) => Acyl carrier protein + 1,2-dioctadec-11-enoyl-sn-glycerol 3-phosphate  (cytosol)
   Genes: WP_008362830.1

29. CDP-diacylglycerol synthetase (n-C18:1) (DASYN181), EC 2.7.7.41
   CTP + H+ + 1,2-dioctadec-11-enoyl-sn-glycerol 3-phosphate => CDP-1,2-dioctadec-11-enoylglycerol + Diphosphate  (cytosol)
   Genes: WP_008362374.1 or WP_008364498.1

30. Phosphatidylserine syntase (n-C18:1) (PSSA181), EC 2.7.8.8
   CDP-1,2-dioctadec-11-enoylglycerol + L-Serine => CMP + H+ + Phosphatidylserine (dioctadec-11-enoyl, n-C18:1)  (cytosol)

31. Phosphatidylserine decarboxylase (n-C18:1) (PSD181), EC 4.1.1.65
   H+ + Phosphatidylserine (dioctadec-11-enoyl, n-C18:1) => CO2 + Phosphatidylethanolamine (dioctadec-11-enoyl, n-C18:1)  (cytosol)

32. Glycerol-3-phosphate dehydrogenase (NAD) (G3PD1), EC 1.1.1.94
   Glycerol 3-phosphate + Nicotinamide adenine dinucleotide <=> Dihydroxyacetone phosphate + H+ + Nicotinamide adenine dinucleotide - reduced  (cytosol)
   Genes: WP_008363700.1

33. 2-acyl-glycerophospho-ethanolamine acyltransferase (n-C16:0) (2AGPEAT160), EC 2.3.1.40
   2-Acyl-sn-glycero-3-phosphoethanolamine (n-C16:0) + ATP + Hexadecanoate (n-C16:0) => AMP + Phosphatidylethanolamine (dihexadecanoyl, n-C16:0) + Diphosphate  (cytosol)

34. Lysophospholipase L2 (2-acylglycerophosphoethanolamine, n-C12:0) (LPLIPAL2E120)
   2-Acyl-sn-glycero-3-phosphoethanolamine (n-C12:0) + H2O => Dodecanoate (n-C12:0) + Sn-Glycero-3-phosphoethanolamine + H+  (cytosol)

35. Glycerophosphodiester phosphodiesterase (Glycerophosphoethanolamine) (GPDDA2), EC 3.1.4.46
   Sn-Glycero-3-phosphoethanolamine + H2O => Ethanolamine + Glycerol 3-phosphate + H+  (cytosol)
   Genes: WP_008362369.1

36. Lysophospholipase L2 (2-acylglycerophosphoethanolamine, n-C14:0) (LPLIPAL2E140)
   2-Acyl-sn-glycero-3-phosphoethanolamine (n-C14:0) + H2O => Sn-Glycero-3-phosphoethanolamine + H+ + Tetradecanoate (n-C14:0)  (cytosol)

37. Lysophospholipase L2 (2-acylglycerophosphoethanolamine, n-C16:1) (LPLIPAL2E161)
   2-Acyl-sn-glycero-3-phosphoethanolamine (n-C16:1) + H2O => Sn-Glycero-3-phosphoethanolamine + H+ + Hexadecenoate (n-C16:1)  (cytosol)

38. Lysophospholipase L2 (2-acylglycerophosphoethanolamine, n-C18:0) (LPLIPAL2E180), EC 3.1.1.5
   2-Acyl-sn-glycero-3-phosphoethanolamine (n-C18:0) + H2O => Sn-Glycero-3-phosphoethanolamine + H+ + Octadecanoate (n-C18:0)  (cytosol)

39. Lysophospholipase L2 (2-acylglycerophosphoethanolamine, n-C18:1) (LPLIPAL2E181)
   2-Acyl-sn-glycero-3-phosphoethanolamine (n-C18:1) + H2O => Sn-Glycero-3-phosphoethanolamine + H+ + Octadecenoate (n-C18:1)  (cytosol)

40. Phospholipase A1 (phosphatidate, n-C16:0) (periplasm) (PLIPA1A160pp), EC 3.1.1.32
   H2O + 1,2-dihexadecanoyl-sn-glycerol 3-phosphate => 2-hexadecanoyl-sn-glycerol 3-phosphate + Hexadecanoate (n-C16:0)  (periplasm)

41. Phospholipase A1 (phosphatidylethanolamine, n-C12:0) (periplasm) (PLIPA1E120pp)
   H2O + Phosphatidylethanolamine (didodecanoyl, n-C12:0) => 2-Acyl-sn-glycero-3-phosphoethanolamine (n-C12:0) + Dodecanoate (n-C12:0) + H+  (periplasm)

42. Phospholipase A1 (phosphatidylethanolamine, n-C14:0) (periplasm) (PLIPA1E140pp)
   H2O + Phosphatidylethanolamine (ditetradecanoyl, n-C14:0) => 2-Acyl-sn-glycero-3-phosphoethanolamine (n-C14:0) + H+ + Tetradecanoate (n-C14:0)  (periplasm)

43. Phospholipase A1 (phosphatidylethanolamine, n-C14:1) (periplasm) (PLIPA1E141pp)
   H2O + Phosphatidylethanolamine (ditetradec-7-enoyl, n-C14:1) => 2-Acyl-sn-glycero-3-phosphoethanolamine (n-C14:1) + H+ + Tetradecenoate (n-C14:1)  (periplasm)

44. Phospholipase A1 (phosphatidylethanolamine, n-C16:0) (periplasm) (PLIPA1E160pp), EC 3.1.1.32
   H2O + Phosphatidylethanolamine (dihexadecanoyl, n-C16:0) => 2-Acyl-sn-glycero-3-phosphoethanolamine (n-C16:0) + H+ + Hexadecanoate (n-C16:0)  (periplasm)

45. Phospholipase A1 (phosphatidylethanolamine, n-C16:1) (periplasm) (PLIPA1E161pp)
   H2O + Phosphatidylethanolamine (dihexadec-9enoyl, n-C16:1) => 2-Acyl-sn-glycero-3-phosphoethanolamine (n-C16:1) + H+ + Hexadecenoate (n-C16:1)  (periplasm)

46. Phospholipase A1 (phosphatidylethanolamine, n-C18:0) (periplasm) (PLIPA1E180pp), EC 3.1.1.32
   H2O + Phosphatidylethanolamine (dioctadecanoyl, n-C18:0) => 2-Acyl-sn-glycero-3-phosphoethanolamine (n-C18:0) + H+ + Octadecanoate (n-C18:0)  (periplasm)

47. Phospholipase A1 (phosphatidylethanolamine, n-C18:1) (periplasm) (PLIPA1E181pp)
   H2O + Phosphatidylethanolamine (dioctadec-11-enoyl, n-C18:1) => 2-Acyl-sn-glycero-3-phosphoethanolamine (n-C18:1) + H+ + Octadecenoate (n-C18:1)  (periplasm)

Genes: WP_008362830.1, WP_008362374.1, WP_008364498.1, WP_008363956.1, WP_008363700.1, WP_008362369.1